# Lysine degradation - Streptomyces cynarae
KEGG pathway scyn00310
Organism: Streptomyces cynarae (Prokaryotes > Bacteria > Actinomycetota > Streptomyces)
Projected from a reference pathway through KEGG orthologs, so not all of it need apply to this organism.
Class: Metabolism > Amino acid metabolism

Lysine degradation, bacteria, L-lysine => glutarate => succinate/acetyl-CoA (module M00957, partly present)
Step 1: L-Lysine => 5-Aminopentanamide. L-Lysine + Oxygen <=> 5-Aminopentanamide + CO2 + H2O (R00449, EC 1.13.12.2). Catalysed by lysine 2-monooxygenase: N8I84_07945.
Step 2: 5-Aminopentanamide => 5-Aminopentanoate. 5-Aminopentanamide + H2O <=> 5-Aminopentanoate + Ammonia (R02273, EC 3.5.1.30). Catalysed by 5-aminopentanamidase: N8I84_07950.
Step 3: 5-Aminopentanoate <=> 5-Oxopentanoate. 5-Aminopentanoate + 2-Oxoglutarate <=> 5-Oxopentanoate + L-Glutamate (R02274, EC 2.6.1.48). Catalysed by 4-aminobutyrate aminotransferase / (S)-3-amino-2-methylpropionate transaminase / 5-aminovalerate transaminase: gabT (N8I84_28640).
Step 4: 5-Oxopentanoate <=> Glutarate. 5-Oxopentanoate + NAD+ + H2O <=> Glutarate + NADH + H+ (R02401, EC 1.2.1.20). Catalysed by succinate-semialdehyde dehydrogenase / glutarate-semialdehyde dehydrogenase: N8I84_06095, N8I84_06585, N8I84_09785, N8I84_24345, N8I84_40075.
Step 5: Glutarate + 2-Oxoglutarate => (S)-2-Hydroxyglutarate + Succinate. Reaction R12216. No gene is listed for this step.
Step 6: (S)-2-Hydroxyglutarate => 2-Oxoglutarate. (S)-2-Hydroxyglutarate + Quinone <=> 2-Oxoglutarate + Hydroquinone (R12217, EC 1.1.5.13). Catalysed by (S)-2-hydroxyglutarate dehydrogenase: lhgO (N8I84_19625).
Step 7: From the product of step 4: Glutarate => Glutaryl-CoA. Reaction R13035. No gene is listed for this step.
Step 8: Glutaryl-CoA => Crotonoyl-CoA. Glutaryl-CoA + Electron-transferring flavoprotein <=> Crotonoyl-CoA + Reduced electron-transferring flavoprotein + CO2 (R02488, EC 1.3.8.6). Catalysed by glutaryl-CoA dehydrogenase: N8I84_09655.
Step 9: Crotonoyl-CoA => (S)-3-Hydroxybutanoyl-CoA. (S)-3-Hydroxybutanoyl-CoA <=> Crotonoyl-CoA + H2O (R03026, EC 4.2.1.17). Catalysed by enoyl-CoA hydratase: N8I84_03730, N8I84_27575; 3-hydroxyacyl-CoA dehydrogenase / enoyl-CoA hydratase / 3-hydroxybutyryl-CoA epimerase: N8I84_34125.
Step 10: (S)-3-Hydroxybutanoyl-CoA <=> Acetoacetyl-CoA. (S)-3-Hydroxybutanoyl-CoA + NAD+ <=> Acetoacetyl-CoA + NADH + H+ (R01975, EC 1.1.1.35). Catalysed by 3-hydroxyacyl-CoA dehydrogenase / enoyl-CoA hydratase / 3-hydroxybutyryl-CoA epimerase: N8I84_34125.
Step 11: Acetoacetyl-CoA => Acetyl-CoA. 2 Acetyl-CoA <=> CoA + Acetoacetyl-CoA (R00238, EC 2.3.1.9). Catalysed by acetyl-CoA C-acetyltransferase: N8I84_16945, N8I84_23275, N8I84_27295, N8I84_34120, N8I84_37120.

Further reactions
* Enzyme N6-(dihydrolipoyl)lysine => Enzyme N6-(lipoyl)lysine. Enzyme N6-(dihydrolipoyl)lysine + NAD+ <=> Enzyme N6-(lipoyl)lysine + NADH + H+ (R07618, EC 1.8.1.4). Catalysed by dihydrolipoyl dehydrogenase: lpdA (N8I84_12095), lpdA (N8I84_34495).
* L-Lysine => N6-(L-1,3-Dicarboxypropyl)-L-lysine. N6-(L-1,3-Dicarboxypropyl)-L-lysine + NAD+ + H2O <=> L-Lysine + 2-Oxoglutarate + NADH + H+ (R00715, EC 1.5.1.7). Catalysed by saccharopine dehydrogenase (NAD+, L-lysine forming): N8I84_33580.
* 4-Trimethylammoniobutanal => 4-Trimethylammoniobutanoate. 4-Trimethylammoniobutanal + NAD+ + H2O <=> 4-Trimethylammoniobutanoate + NADH + H+ (R03283, EC 1.2.1.3). Catalysed by aldehyde dehydrogenase (NAD+): N8I84_03610, N8I84_06020, N8I84_09395, N8I84_12915, N8I84_22545, N8I84_24940.
